MapMan bin: Photosynthesis > photophosphorylation > photosystem II > assembly > assembly factor (Psb29)
Species: Populus trichocarpa
Database: MapMan bin assignment (PLAZA 5.0)
Identifier: 1.1.1.3.10
Parent bin: Photosynthesis > photophosphorylation > photosystem II > assembly

Genes assigned to this bin (2):
- LOC7494227 (protein THYLAKOID FORMATION1, chloroplastic)
- LOC7494440 (protein THYLAKOID FORMATION1, chloroplastic)
